Organism: Enhydrobacter bin 2004, genome GCF_030246845.1 (Alphaproteobacteria); 6 of 8 orthologous groups of one pathway present.

- PlsC, 1-acyl-sn-glycerol-3-phosphate acyltransferase (COG0204; EC 2.3.1.51): OJF58_RS11705 (WP_300784463.1, 258 aa), OJF58_RS26160 (WP_300780819.1, 249 aa)
- CdsA, CDP-diglyceride synthetase (COG0575; EC 2.7.7.41): OJF58_RS24435 (WP_300780475.1, 231 aa)
- Cls, Phosphatidylserine/phosphatidylglycerophosphate/cardiolipin synthase (COG1502; EC 2.7.8.8): OJF58_RS02160 (WP_300781432.1, 470 aa), OJF58_RS24975 (WP_300780574.1, 607 aa)
- Psd, Phosphatidylserine decarboxylase (COG0688; EC 4.1.1.65): OJF58_RS20640 (WP_300779626.1, 230 aa)
- PgsA, Phosphatidylglycerophosphate synthase (COG0558; EC 2.7.8.5): OJF58_RS06775 (WP_300782967.1, 189 aa)
- PgpB, Membrane-associated phospholipid phosphatase (COG0671; EC 3.1.3.27): OJF58_RS17945 (WP_300779078.1, 235 aa)
Not found in this genome: PlsB (COG2937), PgpA (COG1267)

Pathway or system: Phospholipid biosynthesis.
